Organism: Eucalyptus grandis
Source: MapMan bin assignment (PLAZA 5.0)

Large subunit (1):
- LOC104414420 (3-isopropylmalate dehydratase large subunit, chloroplastic)

MapMan bin: Clade-specific metabolism > Brassicaceae > glucosinolate biosynthesis > methylthioalkylmalate isomerase heterodimer
Identifier: 30.1.1.3
Parent bin: Clade-specific metabolism > Brassicaceae > glucosinolate biosynthesis
Child terms with annotated genes: Clade-specific metabolism > Brassicaceae > glucosinolate biosynthesis > methylthioalkylmalate isomerase heterodimer > large subunit (1)
